A KEGG organism pathway
Organism: Talpa occidentalis (Iberian mole) (Eukaryotes > Animals > Mammals > Eulipotyphla)
Derived from the reference map by orthology, which does not show that the pathway is active here.

## Interactions and regulation (reference wiring, genes placed by orthology)
ABL1/BCR activates GRB2 and STAT5B/119230792 [STAT5A].
ABL1/BCR activates the complex of CRK/CRKL + CBL and SHC1 group (SHC1, SHC2, SHC3, SHC4) by phosphorylation.
ABL1/BCR acts indirectly on MYC.
The complex of CRK/CRKL + CBL activates PIK3CD group (PIK3CD, PIK3CA, PIK3CB, PIK3R3, PIK3R2, PIK3R1).
PIK3CD group is linked to AKT1/AKT3/AKT2 via Phosphatidylinositol-3,4,5-trisphosphate.
AKT1/AKT3/AKT2 activates CHUK/IKBKB/IKBKG and MDM2 by phosphorylation.
AKT1/AKT3/AKT2 inhibits BAD and CDKN1B by phosphorylation.
BAD inhibits BCL2L1.
CHUK/IKBKB/IKBKG phosphorylates NFKBIA.
MDM2 inhibits TP53.
GRB2 activates GAB2 and SOS2/SOS1.
GAB2 activates PIK3CD group and PTPN11.
SOS2/SOS1 activates HRAS/KRAS/NRAS.
HRAS/KRAS/NRAS activates BRAF/RAF1/ARAF.
BRAF/RAF1/ARAF activates MAP2K1/MAP2K2 by phosphorylation.
MAP2K1/MAP2K2 activates MAPK1/MAPK3 by phosphorylation.
STAT5B/119230792 [STAT5A] induces expression of BCL2L1.
NFKB1/RELA dissociates from NFKBIA.
119231948 [CDKN2A] has lost its interaction with MDM2.
TP53 induces expression of CDKN1A.
CDKN1A inhibits the complex of CDK4/CDK6 + CCND1/119246910 [CCND1].
The complex of CDK4/CDK6 + CCND1/119246910 [CCND1] phosphorylates RB1.
119231948 [CDKN2A] has lost its interaction with the complex of CDK4/CDK6 + CCND1/119246910 [CCND1].
TP53 has lost its interaction with CDKN1A, GADD45G/GADD45A/GADD45B, 119248671 [BAX] group (119248671 [BAX], 119248674 [BAX], 119249544 [BAX], 119249545 [BAX], 119249546 [BAX], 119249548 [BAX], 119249549 [BAX], 119249551 [BAX], 119249552 [BAX], 119249553 [BAX], 119249555 [BAX], 119249569 [BAX]), BAK1, DDB2 and POLK.
E2F1/E2F2/E2F3 dissociates from RB1.
TGFB1 group (TGFB1, TGFB2, TGFB3, 119248636 [TGFB1]) activates the complex of TGFBR2 + TGFBR1.
The complex of TGFBR2 + TGFBR1 activates SMAD3 by phosphorylation.
SMAD4 binds SMAD3.
MECOM activates the complex of HDAC1/HDAC2 + CTBP2/CTBP1.
MECOM/RUNX1 activates the complex of HDAC1/HDAC2 + CTBP2/CTBP1.

## Genes
PIK3CD (119236721): phosphatidylinositol 4,5-bisphosphate 3-kinase catalytic subunit delta isoform [K00922; EC 2.7.1.153]
PIK3CA (119257304): phosphatidylinositol 4,5-bisphosphate 3-kinase catalytic subunit alpha isoform [K00922; EC 2.7.1.153]
PIK3CB (119257726): phosphatidylinositol 4,5-bisphosphate 3-kinase catalytic subunit beta isoform isoform X1 [K00922; EC 2.7.1.153]
CDK4 (119248102): cyclin-dependent kinase 4 [K02089; EC 2.7.11.22]
CDK6 (119242143): cyclin-dependent kinase 6 [K02091; EC 2.7.11.22]
BAD (119250022): bcl2-associated agonist of cell death isoform X1 [K02158]
119248671: apoptosis regulator BAX-like [K02159]
119248674: apoptosis regulator BAX-like [K02159]
119249544: apoptosis regulator BAX-like isoform X1 [K02159]
119249545: apoptosis regulator BAX-like [K02159]
119249546: apoptosis regulator BAX-like [K02159]
119249548: apoptosis regulator BAX-like [K02159]
119249549: apoptosis regulator BAX-like [K02159]
119249551: apoptosis regulator BAX-like isoform X1 [K02159]
119249552: apoptosis regulator BAX-like [K02159]
119249553: apoptosis regulator BAX-like isoform X1 [K02159]
119249555: apoptosis regulator BAX isoform X1 [K02159]
119249569: apoptosis regulator BAX-like [K02159]
NFKB1 (119243680): nuclear factor NF-kappa-B p105 subunit isoform X1 [K02580]
PIK3R3 (119237093): phosphatidylinositol 3-kinase regulatory subunit gamma isoform X1 [K02649]
PIK3R2 (119241117): phosphatidylinositol 3-kinase regulatory subunit beta [K02649]
PIK3R1 (119260810): phosphatidylinositol 3-kinase regulatory subunit alpha isoform X1 [K02649]
HRAS (119249824): GTPase HRas isoform X1 [K02833]
SOS2 (119239071): son of sevenless homolog 2 [K03099]
SOS1 (119259378): son of sevenless homolog 1 isoform X1 [K03099]
POLK (119260894): DNA polymerase kappa isoform X1 [K03511; EC 2.7.7.7]
GRB2 (119232938): growth factor receptor-bound protein 2 [K04364]
BRAF (119247810): serine/threonine-protein kinase B-raf isoform X1 [K04365; EC 2.7.11.1]
RAF1 (119255730): RAF proto-oncogene serine/threonine-protein kinase isoform X1 [K04366; EC 2.7.11.1]
MAP2K1 (119238768): dual specificity mitogen-activated protein kinase kinase 1 isoform X1 [K04368; EC 2.7.12.2]
MAP2K2 (119240577): dual specificity mitogen-activated protein kinase kinase 2 [K04369; EC 2.7.12.2]
MAPK1 (119234388): mitogen-activated protein kinase 1 [K04371; EC 2.7.11.24]
MAPK3 (119241775): LOW QUALITY PROTEIN: mitogen-activated protein kinase 3 [K04371; EC 2.7.11.24]
MYC (119238040): LOW QUALITY PROTEIN: myc proto-oncogene protein [K04377]
TGFBR2 (119257560): TGF-beta receptor type-2 [K04388; EC 2.7.11.30]
GADD45G (119230627): growth arrest and DNA damage-inducible protein GADD45 gamma [K04402]
GADD45A (119235315): growth arrest and DNA damage-inducible protein GADD45 alpha [K04402]
GADD45B (119240543): growth arrest and DNA damage-inducible protein GADD45 beta [K04402]
CRK (119230819): C-crk adapter molecule crk [K04438]
CRKL (119234869): C-crk adapter molecule crk [K04438]
TP53 (119230677): cellular tumor antigen p53 [K04451]
AKT1 (119239481): RAC-alpha serine/threonine-protein kinase [K04456; EC 2.7.11.1]
AKT3 (119244519): RAC-gamma serine/threonine-protein kinase isoform X3 [K04456; EC 2.7.11.1]
AKT2 (119249321): RAC-beta serine/threonine-protein kinase [K04456; EC 2.7.11.1]
MECOM (119257641): histone-lysine N-methyltransferase MECOM isoform X6 [K04462; EC 2.1.1.367]
CHUK (119233588): inhibitor of nuclear factor kappa-B kinase subunit alpha isoform X2 [K04467; EC 2.7.11.10]
CTBP2 (119234542): C-terminal-binding protein 2 isoform X1 [K04496; EC 1.1.1.428]
CTBP1 (119260823): C-terminal-binding protein 1 isoform X1 [K04496; EC 1.1.1.428]
SMAD4 (119243034): mothers against decapentaplegic homolog 4 [K04501]
119246910: G1/S-specific cyclin-D1 [K04503]
CCND1 (119249876): G1/S-specific cyclin-D1 [K04503]
BCL2L1 (119234413): bcl-2-like protein 1 [K04570]
TGFBR1 (119232800): TGF-beta receptor type-1 isoform X1 [K04674; EC 2.7.11.30]
CBL (119240755): E3 ubiquitin-protein ligase CBL [K04707; EC 2.3.2.27]
NFKBIA (119239019): NF-kappa-B inhibitor alpha [K04734]
RELA (119248814): transcription factor p65 isoform X1 [K04735]
HDAC1 (119237269): histone deacetylase 1 [K06067; EC 3.5.1.98]
HDAC2 (119252801): histone deacetylase 2 [K06067; EC 3.5.1.98]
SHC1 (119235491): SHC-transforming protein 1 isoform X1 [K06279]
RB1 (119258908): retinoblastoma-associated protein isoform X1 [K06618]
ABL1 (119232154): tyrosine-protein kinase ABL1 isoform X1 [K06619; EC 2.7.10.2]
E2F3 (119251678): transcription factor E2F3 [K06620]
119231948: cyclin-dependent kinase inhibitor 2A [K06621]
CDKN1B (119247697): cyclin-dependent kinase inhibitor 1B [K06624]
CDKN1A (119252397): cyclin-dependent kinase inhibitor 1 [K06625]
MDM2 (119247528): E3 ubiquitin-protein ligase Mdm2 isoform X1 [K06643; EC 2.3.2.27]
IKBKB (119257853): inhibitor of nuclear factor kappa-B kinase subunit beta isoform X2 [K07209; EC 2.7.11.10]
IKBKG (119245781): NF-kappa-B essential modulator isoform X1 [K07210]
PTPN11 (119244965): tyrosine-protein phosphatase non-receptor type 11 isoform X2 [K07293; EC 3.1.3.48]
KRAS (119247626): GTPase KRas isoform X1 [K07827]
NRAS (119236713): GTPase NRas [K07828]
GAB2 (119255671): GRB2-associated-binding protein 2 [K08091]
RUNX1 (119257211): runt-related transcription factor 1 [K08367]
ARAF (119246187): serine/threonine-protein kinase A-Raf [K08845; EC 2.7.11.1]
BCR (119244493): breakpoint cluster region protein [K08878; EC 2.7.11.1]
E2F2 (119235422): transcription factor E2F2 isoform X1 [K09389]
DDB2 (119255301): DNA damage-binding protein 2 isoform X1 [K10140]
119230792: signal transducer and activator of transcription 5A [K11223]
STAT5B (119232882): signal transducer and activator of transcription 5B [K11224]
119248636: transforming growth factor beta-1 [K13375]
TGFB1 (119249350): transforming growth factor beta-1 proprotein isoform X1 [K13375]
TGFB2 (119234883): transforming growth factor beta-2 proprotein isoform X1 [K13376]
TGFB3 (119239348): transforming growth factor beta-3 proprotein [K13377]
BAK1 (119252348): bcl-2 homologous antagonist/killer [K14021]
SHC2 (119240463): SHC-transforming protein 2 [K17447]
SHC3 (119231849): SHC-transforming protein 3 [K17448]
SHC4 (119238599): SHC-transforming protein 4 isoform X1 [K17449]
E2F1 (119234016): transcription factor E2F1 isoform X1 [K17454]
SMAD3 (119238777): mothers against decapentaplegic homolog 3 isoform X1 [K23605]

This pathway is Chronic myeloid leukemia - Talpa occidentalis (Iberian mole).
KEGG pathway tod05220
Class: Human Diseases > Cancer: specific types
